Protein lipoylation via endogenous pathway in Trichlorobacter thiogenes

Class: Protein modification. Proteins placed by automatic annotation (unreviewed entries).

Sub-pathway: protein N(6)-(lipoyl)lysine from octanoyl-[acyl-carrier-protein]
Step 2 of 2: lipoyl synthase (EC 2.8.1.8). Genes: lipA (SAMN02745119_00774, A0A1T4L5E0)
  [[Fe-S] cluster scaffold protein carrying a second [4Fe-4S](2+) cluster] + N(6)-octanoyl-L-lysyl-[protein] + 2 oxidized [2Fe-2S]-[ferredoxin] + 2 S-adenosyl-L-methionine + 4 H(+) = [[Fe-S] cluster scaffold protein] + N(6)-[(R)-dihydrolipoyl]-L-lysyl-[protein] + 4 Fe(3+) + 2 hydrogen sulfide + 2 5'-deoxyadenosine + 2 L-methionine + 2 reduced [2Fe-2S]-[ferredoxin] [RHEA:16585]
